Glyoxylate cycle in Rhodoferax antarcticus ANT.BR

Class: Carbohydrate metabolism. Proteins placed by automatic annotation (unreviewed entries).

Sub-pathway: (S)-malate from isocitrate
Step 2 of 2: malate synthase (EC 2.3.3.9). Genes: glcB (BLL52_0676, A0A1Q8YJH4)
  glyoxylate + acetyl-CoA + H2O = (S)-malate + CoA + H(+) [RHEA:18181]
